Organism: Mus musculus

Inferred computationally, by protein orthology, from the curated human pathway; names of forms and residue numbers follow that pathway's proteins.

Steps:

Step 1: LTCC multimer transports Ca2+ from extracellular region to cytosol
Equation: Ca2+ [extracellular region] → Ca2+ [cytosol]
Enzyme or catalyst: LTCC multimer [plasma membrane], voltage-gated calcium channel activity
Negative regulators: Class IV antihypertensives:LTCC multimer [plasma membrane]
Where:
  LTCC multimer = complex of CACNA2D2a:CACNA2D2d, CACNB1,2, Cacna1c(1-2221), CACNG4,6,7,8
  CACNA2D2a:CACNA2D2d = complex of CACNA2D2(19-1001) (Cacna2d2), CACNA2D2(1002-1150) (Cacna2d2)
  CACNB1,2 = any of CACNB1, CACNB2
  CACNG4,6,7,8 = any of CACNG4, CACNG6, Cacng7, CACNG8
  Class IV antihypertensives:LTCC multimer = complex of Class IV antihypertensives, LTCC multimer
  Class IV antihypertensives = any of amlodipine, cilnidipine, clevidipine, diltiazem, felodipine, isradipine, nicardipine, nifedipine, nimodipine, nisoldipine, nitrendipine, verapamil, aranidipine, azelnidipine, barnidipine, benidipine, dexniguldipine, efonidipine, lacidipine, lercanidipine, levamlodipine, manidipine, nilvadipine
  amlodipine = amlodipine [Guide to Pharmacology:6981]
  cilnidipine = cilnidipine [Guide to Pharmacology:7767]
  clevidipine = clevidipine [Guide to Pharmacology:7468]
  diltiazem = diltiazem [Guide to Pharmacology:2298]
  felodipine = felodipine [Guide to Pharmacology:4190]
  isradipine = isradipine [Guide to Pharmacology:4488]
  nicardipine = nicardipine [Guide to Pharmacology:2559]
  nifedipine = nifedipine [Guide to Pharmacology:2514]
  nimodipine = nimodipine [Guide to Pharmacology:2523]
  nisoldipine = nisoldipine [Guide to Pharmacology:2524]
  nitrendipine = nitrendipine [Guide to Pharmacology:2334]
  verapamil = verapamil [Guide to Pharmacology:2406]
  aranidipine = aranidipine [Guide to Pharmacology:11744]
  azelnidipine = azelnidipine [PubChem Compound:65948]
  barnidipine = barnidipine [PubChem Compound:443869]
  benidipine = benidipine [Guide to Pharmacology:10159]
  dexniguldipine = dexniguldipine [Guide to Pharmacology:463]
  efonidipine = (-)-(R)-efonidipine [Guide to Pharmacology:2519]
  lacidipine = lacidipine [Guide to Pharmacology:11740]
  lercanidipine = lercanidipine [PubChem Compound:65866]
  levamlodipine = levamlodipine [PubChem Compound:9822750]
  manidipine = manidipine [Guide to Pharmacology:11739]
  nilvadipine = nilvadipine [Guide to Pharmacology:10160]
Evidence (PubMed): 21127204, 8107964, 22054663, 15000524

Members (8): Cacna1c, Cacna2d2, Cacnb1, Cacnb2, Cacng4, Cacng6, Cacng7, Cacng8

These steps make up the pathway: Phase 0 - rapid depolarisation
Reactome R-MMU-5576892; GO: cardiac conduction (GO:0061337)

Part of: Cardiac conduction

Evidence (PubMed): 19808464, 21357845